Organism: Ustilaginoidea virens. Proteins placed by automatic annotation (unreviewed entries).

Sub-pathway: FMN from riboflavin (ATP route)
Step 1 of 1: riboflavin kinase (EC 2.7.1.26). Genes: UV8b_05364 (A0A8E5MIK5)
  riboflavin + ATP = FMN + ADP + H(+) [RHEA:14357]

Pathway: FMN biosynthesis (cofactor biosynthesis) in Ustilaginoidea virens.
